Organism: Sagittula P11, genome GCF_002814095.1 (Alphaproteobacteria); 17 of 20 orthologous groups of one pathway present.

- PurF, Glutamine phosphoribosylpyrophosphate amidotransferase (COG0034; EC 2.4.2.14): CDO87_RS00880 (WP_100927007.1, 491 aa)
- PurD, Phosphoribosylamine-glycine ligase (COG0151; EC 6.3.4.13): CDO87_RS16740 (WP_100929833.1, 420 aa)
- PurN, Folate-dependent phosphoribosylglycinamide formyltransferase (COG0299; EC 2.1.2.2): CDO87_RS21560 (WP_100930686.1, 196 aa)
- PurU, Formyltetrahydrofolate hydrolase (COG0788; EC 3.5.1.10): CDO87_RS25870 (WP_100931515.1, 294 aa)
- PurL1, Phosphoribosylformylglycinamidine (FGAM) synthase, synthetase domain (COG0046; EC 6.3.5.3): CDO87_RS00690 (WP_100926970.1, 719 aa)
- PurL2, Phosphoribosylformylglycinamidine (FGAM) synthase, glutamine amidotransferase domain (COG0047; EC 6.3.5.3): CDO87_RS21730 (WP_100930717.1, 221 aa)
- PurS, Phosphoribosylformylglycinamidine (FGAM) synthase, PurS subunit (COG1828; EC 6.3.5.3): CDO87_RS21740 (WP_100931079.1, 76 aa)
- PurM, Phosphoribosylaminoimidazole (AIR) synthetase (COG0150; EC 6.3.3.1): CDO87_RS21565 (WP_100930687.1, 347 aa)
- PurK, Phosphoribosylaminoimidazole carboxylase (NCAIR synthetase) (COG0026; EC 6.3.4.18): CDO87_RS07535 (WP_100928215.1, 355 aa)
- PurE, Phosphoribosylcarboxyaminoimidazole (NCAIR) mutase (COG0041; EC 5.4.99.18): CDO87_RS07530 (WP_100928214.1, 161 aa)
- PurC, Phosphoribosylaminoimidazole-succinocarboxamide (SAICAR) synthase (COG0152; EC 6.3.2.6): CDO87_RS21750 (WP_100930719.1, 253 aa)
- PurB, Adenylosuccinate lyase (COG0015; EC 4.3.2.2): CDO87_RS06005 (WP_100927938.1, 441 aa), CDO87_RS18590 (WP_100930163.1, 435 aa), CDO87_RS25760 (WP_100931494.1, 460 aa)
- PurH, Phosphoribosylaminoimidazolecarboxamide formyltransferase (AICAR transformylase) (COG0138; EC 2.1.2.3): CDO87_RS04955 (WP_100927747.1, 532 aa)
- PurA, Adenylosuccinate synthase (COG0104; EC 6.3.4.4): CDO87_RS16855 (WP_100929856.1, 431 aa)
- GuaB, IMP dehydrogenase/GMP reductase (COG0516; EC 1.1.1.205): CDO87_RS20125 (WP_100930433.1, 482 aa)
- GuaA1, GMP synthase, glutamine amidotransferase domain (COG0518; EC 6.3.5.2): CDO87_RS03170 (WP_100927417.1, 234 aa), CDO87_RS16770 (WP_100929839.1, 227 aa), CDO87_RS17180 (WP_100931013.1, 244 aa), CDO87_RS21945 (WP_100930757.1, 523 aa)
- GuaA2, GMP synthase, PP-ATPase domain/subunit (COG0519; EC 6.3.5.2): CDO87_RS21945 (WP_100930757.1, 523 aa)
Not found in this genome: PurT (COG0027), PurP (COG1759), PurO (COG3363)

Pathway or system: Purine biosynthesis.
